One carbon pool by folate - Corynebacterium kroppenstedtii
KEGG pathway ckp00670
Organism: Corynebacterium kroppenstedtii (Prokaryotes > Bacteria > Actinomycetota > Corynebacterium)
Genes are placed on KEGG's reference pathway by orthology. The organism may not use every step.
Class: Metabolism > Metabolism of cofactors and vitamins

C1-unit interconversion, prokaryotes (module M00140, complete in this genome)
Step 1: Tetrahydrofolate <=> 5,10-Methylenetetrahydrofolate. 5,10-Methylenetetrahydrofolate + Glycine + H2O <=> Tetrahydrofolate + L-Serine (R00945, EC 2.1.2.1). Catalysed by glycine hydroxymethyltransferase: ckrop_0569.
Step 2: 5,10-Methylenetetrahydrofolate <=> 5,10-Methenyltetrahydrofolate. 5,10-Methylenetetrahydrofolate + NADP+ <=> 5,10-Methenyltetrahydrofolate + NADPH (R01220, EC 1.5.1.5). Catalysed by methylenetetrahydrofolate dehydrogenase (NADP+) / methenyltetrahydrofolate cyclohydrolase: folD (ckrop_1579).
Step 3: 5,10-Methenyltetrahydrofolate <=> 10-Formyltetrahydrofolate. 5,10-Methenyltetrahydrofolate + H2O <=> 10-Formyltetrahydrofolate + H+ (R01655, EC 3.5.4.9). Catalysed by methylenetetrahydrofolate dehydrogenase (NADP+) / methenyltetrahydrofolate cyclohydrolase: folD.
Step 4: 10-Formyltetrahydrofolate <=> Tetrahydrofolate. Tetrahydrofolate + Formate + ATP <=> ADP + Orthophosphate + 10-Formyltetrahydrofolate (R00943, EC 6.3.4.3). Catalysed by formate--tetrahydrofolate ligase: ckrop_0617.

Further reactions
* 5-Methyltetrahydrofolate <=> Tetrahydrofolate. 5-Methyltetrahydrofolate + L-Homocysteine <=> Tetrahydrofolate + L-Methionine (R00946, EC 2.1.1.13). Catalysed by 5-methyltetrahydrofolate--homocysteine methyltransferase: metH (ckrop_0919).
* Tetrahydrofolate <=> 5,10-Methylenetetrahydrofolate. [Protein]-S8-aminomethyldihydrolipoyllysine + Tetrahydrofolate <=> Dihydrolipoylprotein + 5,10-Methylenetetrahydrofolate + Ammonia (R04125, EC 2.1.2.10). Catalysed by glycine cleavage system T protein (aminomethyltransferase): ckrop_0299.
* 5,10-Methylenetetrahydrofolate <=> Dihydrofolate. dUMP + 5,10-Methylenetetrahydrofolate <=> Dihydrofolate + dTMP (R02101, EC 2.1.1.45). Catalysed by thymidylate synthase: ckrop_0461.
* Dihydrofolate <=> Tetrahydrofolate. Tetrahydrofolate + NAD+ <=> Dihydrofolate + NADH + H+ (R00936, EC 1.5.1.3). Catalysed by dihydrofolate reductase: folA (ckrop_0460).
* Dihydrofolate <=> Tetrahydrofolate. Tetrahydrofolate + NADP+ <=> Dihydrofolate + NADPH + H+ (R00939, EC 1.5.1.3). Catalysed by dihydrofolate reductase: folA.
* 5,10-Methylenetetrahydrofolate <=> Tetrahydrofolate. 5,10-Methylenetetrahydrofolate + dUMP + NADPH + H+ <=> Tetrahydrofolate + dTMP + NADP+ (R06613, EC 2.1.1.148). Catalysed by thymidylate synthase (FAD): ckrop_1125.
* 5,10-Methylenetetrahydrofolate => 5-Methyltetrahydrofolate. 5-Methyltetrahydrofolate + NAD+ <=> 5,10-Methylenetetrahydrofolate + NADH + H+ (R07168, EC 1.5.1.54). Catalysed by methylenetetrahydrofolate reductase (NADH): ckrop_0733.
* 5,10-Methenyltetrahydrofolate => Folinic acid. Folinic acid <=> 5,10-Methenyltetrahydrofolate + H2O (R02300, EC 2.1.2.10). Catalysed by glycine cleavage system T protein (aminomethyltransferase): ckrop_0299.
* Folinic acid => 5,10-Methenyltetrahydrofolate. ATP + Folinic acid + H+ <=> ADP + Orthophosphate + 5,10-Methenyltetrahydrofolate (R02301, EC 6.3.3.2). Catalysed by 5-formyltetrahydrofolate cyclo-ligase: ckrop_0489.
* 5,10-Methenyltetrahydrofolate => Tetrahydrofolate. 5'-Phosphoribosylglycinamide + 5,10-Methenyltetrahydrofolate + H2O <=> 5'-Phosphoribosyl-N-formylglycinamide + Tetrahydrofolate (R04326, EC 2.1.2.2). Catalysed by phosphoribosylglycinamide formyltransferase 1: ckrop_0474.
* 10-Formyltetrahydrofolate => Tetrahydrofolate. L-Methionyl-tRNA + 10-Formyltetrahydrofolate <=> Tetrahydrofolate + N-Formylmethionyl-tRNA (R03940, EC 2.1.2.9). Catalysed by methionyl-tRNA formyltransferase: ckrop_0981.
* 10-Formyltetrahydrofolate <=> Tetrahydrofolate. 10-Formyltetrahydrofolate + 5'-Phosphoribosylglycinamide <=> Tetrahydrofolate + 5'-Phosphoribosyl-N-formylglycinamide (R04325, EC 2.1.2.2). Catalysed by phosphoribosylglycinamide formyltransferase 1: ckrop_0474.
* 10-Formyltetrahydrofolate <=> Tetrahydrofolate. 10-Formyltetrahydrofolate + 1-(5'-Phosphoribosyl)-5-amino-4-imidazolecarboxamide <=> Tetrahydrofolate + 1-(5'-Phosphoribosyl)-5-formamido-4-imidazolecarboxamide (R04560, EC 2.1.2.3). Catalysed by phosphoribosylaminoimidazolecarboxamide formyltransferase / IMP cyclohydrolase: ckrop_0475.
* Folate => Tetrahydrofolate. Tetrahydrofolate + 2 NAD+ <=> Folate + 2 NADH + 2 H+ (R00937, EC 1.5.1.3). Catalysed by dihydrofolate reductase: folA.
* Folate => Tetrahydrofolate. Tetrahydrofolate + 2 NADP+ <=> Folate + 2 NADPH + 2 H+ (R00940, EC 1.5.1.3). Catalysed by dihydrofolate reductase: folA.
* Folate <=> Dihydrofolate. Dihydrofolate + NAD+ <=> Folate + NADH + H+ (R02235, EC 1.5.1.3). Catalysed by dihydrofolate reductase: folA.
* Folate <=> Dihydrofolate. Dihydrofolate + NADP+ <=> Folate + NADPH + H+ (R02236, EC 1.5.1.3). Catalysed by dihydrofolate reductase: folA.

Modules complete in this genome
* C1-unit interconversion, prokaryotes (M00140)
* Betaine biosynthesis, choline => betaine (M00555)
* Glycine cleavage system (M00621)
